Organism: Rubripirellula amarantea. Proteins placed by automatic annotation (unreviewed entries).

Sub-pathway: adenosylcobalamin from cob(II)yrinate a,c-diamide
Step 2 of 7: corrinoid adenosyltransferase (EC 2.5.1.17). Genes: yvqK (Pla22_09070, A0A5C5WSZ1)
  2 cob(II)alamin + reduced [electron-transfer flavoprotein] + 2 ATP = 2 adenosylcob(III)alamin + 2 triphosphate + oxidized [electron-transfer flavoprotein] + 3 H(+) [RHEA:28671]
  2 cob(II)yrinate a,c diamide + reduced [electron-transfer flavoprotein] + 2 ATP = 2 adenosylcob(III)yrinate a,c-diamide + 2 triphosphate + oxidized [electron-transfer flavoprotein] + 3 H(+) [RHEA:11528]

Pathway: adenosylcobalamin biosynthesis (cofactor biosynthesis) in Rubripirellula amarantea.
